One subsystem of EMBL GEMs Dehalogenimonas alkenigignens IP3 3, a genome-scale metabolic model of Dehalogenimonas alkenigignens IP3 3: 18 reactions and 10 genes.
The model file names no subsystems; reactions are grouped by the subsystem or pathway that their identifiers have in BiGG, VMH, KEGG or MetaCyc, so a group may be only a fragment of its pathway.

reaction | equation | compartment | EC | gene rule | PMID
Adenosylhomocysteinase | S-Adenosyl-L-homocysteine + H2O <=> Adenosine + L-Homocysteine | cytosol | 3.3.1.1 | WP_058438031.1 | -
Cystathionine beta synthase | L-Homocysteine + L-Serine => L-Cystathionine + H2O | cytosol | 4.2.1.22 | WP_058437883.1 | -
Cystathionine g lyase | L-Cystathionine + H2O => 2-Oxobutanoate + L-Cysteine + Ammonium | cytosol | 4.4.1.1 | WP_058437872.1 | -
Metb1 | L-Cysteine + O Acetyl L homoserine => Acetate + L-Cystathionine + H+ | cytosol | 2.5.1.48 | WP_058437872.1 | -
Cystathionine b-lyase | L-Cystathionine + H2O => L-Homocysteine + Ammonium + Pyruvate | cytosol | 4.4.1.8 | WP_058437709.1 or WP_058437872.1 | -
Methionine synthase | 5-Methyltetrahydrofolate + L-Homocysteine => H+ + L-Methionine + 5,6,7,8-Tetrahydrofolate | cytosol | 2.1.1.13 | - | -
Methionine adenosyltransferase | ATP + H2O + L-Methionine => S-Adenosyl-L-methionine + Phosphate + Diphosphate | cytosol | 2.5.1.6 | WP_058440002.1 | -
Methionine g lyase | H2O + L-Methionine => 2-Oxobutanoate + Ammonium + Methanethiol | cytosol | 4.4.1.11 | WP_058437872.1 | -
Methionine oxidation (spontaneous) | Hydrogen peroxide + L-Methionine => H2O + L-Methionine Sulfoxide | cytosol | - | none (spontaneous) | -
L-methionine-S-oxide reductase | L-Methionine Sulfoxide + Reduced thioredoxin => H2O + L-Methionine + Oxidized thioredoxin | cytosol | 1.8.4.14 | WP_058439726.1 | -
Methionine oxidation 2 (spontaneous) | Hydrogen peroxide + L-Methionine => H2O + L-methionine-R-sulfoxide | cytosol | - | none (spontaneous) | -
L-methionine-R-sulfoxide reductase | L-methionine-R-sulfoxide + Reduced thioredoxin => H2O + L-Methionine + Oxidized thioredoxin | cytosol | 1.8.4.14 | WP_058439725.1 | -
O-succinylhomoserine lyase (L-cysteine) | L-Cysteine + O-Succinyl-L-homoserine => L-Cystathionine + H+ + Succinate | cytosol | 2.5.1.48 | WP_058437851.1 or WP_058437872.1 | -
Homoserine O trans acetylase | Acetyl-CoA + L-Homoserine <=> CoA + O Acetyl L homoserine | cytosol | 2.3.1.31 | WP_058437851.1 or WP_058437853.1 or (WP_058437853.1 and WP_058437855.1) | -
O acetylhomoserine  thiol  lyase | Hydrogen sulfide + O Acetyl L homoserine => Acetate + H+ + L-Homocysteine | cytosol | 2.5.1.49 | WP_058437851.1 or WP_058437872.1 | -
Homoserine O-succinyltransferase | L-Homoserine + Succinyl-CoA => CoA + O-Succinyl-L-homoserine | cytosol | 2.3.1.46 | - | -
O-succinylhomoserine lyase (H2S) | Hydrogen sulfide + O-Succinyl-L-homoserine => H+ + L-Homocysteine + Succinate | cytosol | 2.5.1.48 | WP_058437851.1 or WP_058437872.1 | -
O succinylhomoserine lyase  elimination   reversible | H2O + O-Succinyl-L-homoserine => 2-Oxobutanoate + H+ + Ammonium + Succinate | cytosol | 4.2.99.9 | WP_058437872.1 | -

Subsystem: Methionine Metabolism